Organism: Lonicera japonica
Source: MapMan bin assignment (PLAZA 5.0)

Genes assigned to this bin (1):
- Lj8A149T49

MapMan bin: Protein modification > glycosylation > N-linked glycosylation > dolichol-phosphate-linked oligosaccharide precursor assembly > alpha-1,2-mannosyltransferase (ALG9)
Identifier: 18.1.1.4.8
Parent bin: Protein modification > glycosylation > N-linked glycosylation > dolichol-phosphate-linked oligosaccharide precursor assembly
